2795027.4 (emmamglass/ProbioticsAndWomensHealth): Pentose and glucuronate interconversions
Organism: Capnocytophaga periodontitidis
5 reactions and 5 genes.
The model file names no subsystems; reactions are grouped by the subsystem or pathway that their identifiers have in BiGG, VMH, KEGG or MetaCyc, so a group may be only a fragment of its pathway.
The model names genes by KEGG entries, such as spib:G8759_05720. These are probably homologs, not this organism's own genes.

reaction | equation | compartment | EC | gene rule | PMID
rxn01124_c: 2-Dehydro-3-deoxy-D-gluconate:NAD+ 5-oxidoreductase | 2-keto-3-deoxygluconate + NAD <-> 2,5-Diketo-3-deoxy-D-gluconate + NADH + H+ | cytosol | 1.1.1.125, 1.1.1.127 | spib:G8759_05720 | -
rxn15210_c: beta-D-glucuronoside glucuronosohydrolase | Glucuronide + H2O <-> Alcohol + beta-D-Glucuronic acid | cytosol | 3.2.1.31 | sze:AW14_13440 | -
rxn04082_c: L-ribulose-5-phosphate 4-epimerase | L-ribulose-5-phosphate <-> D-Xylulose5-phosphate | cytosol | 5.1.3.4 | myr:MYRA21_3191 | -
rxn38117_c: GALU | UTP + Glucose-1-phosphate <-> PPi + UDP-glucose | cytosol | 2.7.7.9 | cazo:G3A45_09915 | -
rxn33862_c: Ribulose Phosphate 3 Epimerase | L-ribulose-5-phosphate <-> L-Xylulose 5-phosphate | cytosol | 5.-.-.-, 5.1.3.1, 5.1.3.22 | sht:KO02_15205 | -